Pathway: Vancomycin resistance - Ottowia oryzae
KEGG pathway otk01502
Organism: Ottowia oryzae (Prokaryotes > Bacteria > Betaproteobacteria > Ottowia)
Derived from the reference map by orthology, which does not show that the pathway is active here.
Class: Human Diseases > Drug resistance: antimicrobial

Genes
C6570_00195: D-alanine--D-alanine ligase [K01921; EC 6.3.2.4]
alr (C6570_01090): alanine racemase [K01775; EC 5.1.1.1]
C6570_00225: UDP-N-acetylmuramoylalanyl-D-glutamyl-2,6-diaminopimelate--D-alanyl-D-alanine ligase [K01929; EC 6.3.2.10]
C6570_00220: phospho-N-acetylmuramoyl-pentapeptide-transferase [K01000; EC 2.7.8.13]
murG (C6570_00205): undecaprenyldiphospho-muramoylpentapeptide beta-N-acetylglucosaminyltransferase [K02563; EC 2.4.1.227]
